# Carbohydrate metabolism > plastidial glycolysis > triosephosphate isomerase

Organism: Solanum tuberosum
Source: MapMan bin assignment (PLAZA 5.0)

Genes assigned to this bin (2):
- LOC102601486 (triosephosphate isomerase, chloroplastic-like)
- LOC102583463 (triosephosphate isomerase, chloroplastic)

Identifier: 3.12.3
Parent bin: Carbohydrate metabolism > plastidial glycolysis
